Organism: Dyella marensis. Proteins placed by automatic annotation (unreviewed entries).

Member: 4-hydroxybenzoate polyprenyltransferase (EC 2.5.1.39). Genes: ubiA (SAMN02799615_03956, A0A1I2JCU8)
  all-trans-octaprenyl diphosphate + 4-hydroxybenzoate = 4-hydroxy-3-(all-trans-octaprenyl)benzoate + diphosphate [RHEA:27782]
Member: 2-methoxy-6-polyprenyl-1,4-benzoquinol methylase (EC 2.1.1.201); demethylmenaquinone methyltransferase (EC 2.1.1.163). Genes: ubiE (SAMN02799615_02888, A0A1I2H8F7)
  a 2-methoxy-6-(all-trans-polyprenyl)benzene-1,4-diol + S-adenosyl-L-methionine = a 5-methoxy-2-methyl-3-(all-trans-polyprenyl)benzene-1,4-diol + S-adenosyl-L-homocysteine + H(+) [RHEA:28286]
  a 2-demethylmenaquinol + S-adenosyl-L-methionine = a menaquinol + S-adenosyl-L-homocysteine + H(+) [RHEA:42640]
Member: 3-demethylubiquinol 3-O-methyltransferase (EC 2.1.1.64); 2-polyprenyl-6-hydroxyphenol methylase (EC 2.1.1.222). Genes: ubiG (SAMN02799615_01685, A0A1I2DH03)
  a 3-demethylubiquinol + S-adenosyl-L-methionine = a ubiquinol + S-adenosyl-L-homocysteine + H(+) [RHEA:44380]
  a 3-(all-trans-polyprenyl)benzene-1,2-diol + S-adenosyl-L-methionine = a 2-methoxy-6-(all-trans-polyprenyl)phenol + S-adenosyl-L-homocysteine + H(+) [RHEA:31411]
Member: 3-demethoxyubiquinol 3-hydroxylase (EC 1.14.99.60). Genes: coq7 (SAMN02799615_02791, A0A1I2GW21)
  a 5-methoxy-2-methyl-3-(all-trans-polyprenyl)benzene-1,4-diol + AH2 + O2 = a 3-demethylubiquinol + A + H2O [RHEA:50908]
Other members. Genes: ubiK (SAMN02799615_02000, A0A1I2ELU5), ubiJ (SAMN02799615_02010, A0A1I2EN23), SAMN02799615_02009 (A0A1I2ENS1), SAMN02799615_03074 (A0A1I2HQC6), SAMN02799615_03075 (A0A1I2HQE3)

Pathway: ubiquinone biosynthesis (cofactor biosynthesis) in Dyella marensis.
